Pathway: Fructose and mannose metabolism - Pseudomonas lalucatii
KEGG pathway plau00051
Organism: Pseudomonas lalucatii (Prokaryotes > Bacteria > other Gammaproteobacteria > Pseudomonas)
The steps and any description are KEGG's general ones. This genome's genes are matched to them by orthology.
Only part of this genome's gene assignments is listed here.
Class: Metabolism > Carbohydrate metabolism

## Reactions
- D-Mannose 6-phosphate <=> D-Mannose 1-phosphate (R01818, EC 5.4.2.8). Catalysed by phosphomannomutase / phosphoglucomutase: algC (I0D68_08605).
- D-Fructose => D-Fructose 6-phosphate. ATP + D-Fructose <=> ADP + D-Fructose 6-phosphate (R00760, EC 2.7.1.4). Catalysed by fructokinase: I0D68_09825.
- D-Fructose 1,6-bisphosphate <=> D-Glyceraldehyde 3-phosphate. D-Fructose 1,6-bisphosphate <=> Glycerone phosphate + D-Glyceraldehyde 3-phosphate (R01068, EC 4.1.2.13). Catalysed by fructose-bisphosphate aldolase, class II: fba (I0D68_11100).
- D-Fructose 1-phosphate <=> Glycerone phosphate + D-Glyceraldehyde (R02568, EC 4.1.2.13). Catalysed by fructose-bisphosphate aldolase, class II: fba.
- D-Fructose 1-phosphate => D-Fructose 1,6-bisphosphate. ATP + D-Fructose 1-phosphate <=> ADP + D-Fructose 1,6-bisphosphate (R13203, EC 2.7.1.56). Catalysed by 1-phosphofructokinase: pfkB (I0D68_13655).
